EMBL GEMs Virgibacillus necropolis LMG 19488: Purine and Pyrimidine Biosynthesis
Organism: Virgibacillus necropolis LMG 19488
18 reactions and 20 genes.
The model file names no subsystems; reactions are grouped by the subsystem or pathway that their identifiers have in BiGG, VMH, KEGG or MetaCyc, so a group may be only a fragment of its pathway.

- L-Aspartate + Carbamoyl phosphate -> N-Carbamoyl-L-aspartate + H+ + Phosphate in the cytosol. Aspartate carbamoyltransferase (EC 2.1.3.2), encoded by WP_089532682.1.
- (S)-Dihydroorotate + H2O <-> N-Carbamoyl-L-aspartate + H+ in the cytosol. Dihydroorotase (EC 3.5.2.3), encoded by WP_089532681.1.
- ATP + L-Glutamine + H2O + UTP -> ADP + CTP + L-Glutamate + 2 H+ + Phosphate in the cytosol. CTP synthase (glutamine) (EC 6.3.4.2), encoded by WP_089530611.1.
- (S)-Dihydroorotate + O2 -> Hydrogen peroxide + Orotate in the cytosol. Dihydoorotic acid dehydrogenase  irreversible (EC 1.3.99.11), encoded by WP_089532677.1 and WP_089532678.1.
- Orotidine 5'-phosphate + Diphosphate <-> Orotate + 5-Phospho-alpha-D-ribose 1-diphosphate in the cytosol. Orotate phosphoribosyltransferase (EC 2.4.2.10), encoded by WP_089532675.1.
- L-Glutamine + H2O + 5-Phospho-alpha-D-ribose 1-diphosphate -> L-Glutamate + Diphosphate + 5-Phospho-beta-D-ribosylamine in the cytosol. Glutamine phosphoribosyldiphosphate amidotransferase (EC 2.4.2.14), encoded by WP_089533999.1.
- ATP + Glycine + 5-Phospho-beta-D-ribosylamine <-> ADP + N1-(5-Phospho-D-ribosyl)glycinamide + H+ + Phosphate in the cytosol. Phosphoribosylglycinamide synthase (EC 6.3.4.13), encoded by WP_089533995.1.
- 10-Formyltetrahydrofolate + N1-(5-Phospho-D-ribosyl)glycinamide <-> N2-Formyl-N1-(5-phospho-D-ribosyl)glycinamide + H+ + 5,6,7,8-Tetrahydrofolate in the cytosol. Phosphoribosylglycinamide formyltransferase (EC 2.1.2.2), encoded by WP_089533997.1.
- 10-Formyltetrahydrofolate + 5-Amino-1-(5-Phospho-D-ribosyl)imidazole-4-carboxamide <-> 5-Formamido-1-(5-phospho-D-ribosyl)imidazole-4-carboxamide + 5,6,7,8-Tetrahydrofolate in the cytosol. Phosphoribosylaminoimidazolecarboxamide formyltransferase (EC 2.1.2.3), encoded by WP_089533996.1.
- H+ + Orotidine 5'-phosphate -> CO2 + UMP in the cytosol. Orotidine-5'-phosphate decarboxylase (EC 4.1.1.23), encoded by WP_089532676.1.
- 5-amino-1-(5-phospho-D-ribosyl)imidazole-4-carboxylate + L-Aspartate + ATP -> (S)-2-[5-Amino-1-(5-phospho-D-ribosyl)imidazole-4-carboxamido]succinate + ADP + H+ + Phosphate in the cytosol. Phosphoribosylaminoimidazolesuccinocarboxamide synthase (EC 6.3.2.6), encoded by WP_089534003.1.
- (S)-2-[5-Amino-1-(5-phospho-D-ribosyl)imidazole-4-carboxamido]succinate <-> 5-Amino-1-(5-Phospho-D-ribosyl)imidazole-4-carboxamide + Fumarate in the cytosol. Adenylosuccinate lyase (EC 4.3.2.2), encoded by WP_089534004.1.
- N6-(1,2-Dicarboxyethyl)-AMP <-> AMP + Fumarate in the cytosol. Adenylsuccinate lyase (EC 4.3.2.2), encoded by WP_089534004.1.
- L-Aspartate + GTP + IMP -> N6-(1,2-Dicarboxyethyl)-AMP + GDP + 2 H+ + Phosphate in the cytosol. Adenylosuccinate synthase (EC 6.3.4.4), encoded by WP_089530391.1.
- DATP + GMP <-> DADP + GDP in the cytosol. Guanylate kinase  GMPdATP (EC 2.7.4.8), encoded by WP_089533761.1.
- GMP + 2 H+ + NADPH -> IMP + NADP+ + Ammonium in the cytosol. GMP reductase (EC 1.7.1.7), encoded by WP_089533084.1.
- H2O + IMP + NAD+ -> H+ + NADH + Xanthosine 5'-phosphate in the cytosol. IMP dehydrogenase (EC 1.1.1.205), encoded by WP_089530355.1 or WP_089530490.1 or WP_089532443.1.
- ATP + L-Glutamine + H2O + Xanthosine 5'-phosphate -> AMP + L-Glutamate + GMP + 2 H+ + Diphosphate in the cytosol. GMP synthase (EC 6.3.5.2), encoded by WP_089534014.1.

Genes: WP_089534004.1, WP_089530391.1, WP_089533996.1, WP_089532682.1, WP_089530611.1, WP_089532677.1, WP_089532678.1, WP_089532681.1, WP_089533997.1, WP_089533761.1, WP_089533999.1, WP_089533084.1, WP_089534014.1, WP_089530355.1, WP_089530490.1, WP_089532443.1, WP_089532676.1, WP_089532675.1, WP_089533995.1, WP_089534003.1